KBase model GCF_000186365.1: Inorganic Ion Transport and Metabolism
Organism: Desulfurococcus mucosus DSM 2162
6 reactions and 9 genes.
The model file names no subsystems; reactions are grouped by the subsystem or pathway that their identifiers have in BiGG, VMH, KEGG or MetaCyc, so a group may be only a fragment of its pathway.

1. Cadmium-translocating P-type ATPase, EC 3.6.3.3, 3.6.3.46, 3.A.3.-.-
   H2O [cytosol] + ATP [cytosol] + Cd2+ [cytosol] -> ADP [cytosol] + Phosphate [cytosol] + H+ [cytosol] + Cd2+ [extracellular space]
   Genes: DESMU_RS00825 and DESMU_RS03090 and DESMU_RS00510

2. iron (II) transport via ABC system
   H2O [cytosol] + ATP [cytosol] + Fe2+ [extracellular space] -> ADP [cytosol] + Phosphate [cytosol] + H+ [cytosol] + Fe2+ [cytosol]
   Genes: feoB

3. phosphate-transporting ATPase, EC 3.6.3.27, 3.A.1.7.-, 7.3.2.1
   H2O [cytosol] + ATP [cytosol] + Phosphate [extracellular space] <-> ADP [cytosol] + 2 Phosphate [cytosol] + H+ [cytosol]
   Genes: DESMU_RS01130 and DESMU_RS01120 and DESMU_RS01125 and pstS

4. zinc transport via ABC system, EC 3.A.1.15.-, 7.2.2.s
   H2O [cytosol] + ATP [cytosol] + Zn2+ [extracellular space] -> ADP [cytosol] + Phosphate [cytosol] + Zn2+ [cytosol] + H+ [cytosol]
   Genes: DESMU_RS03350

5. ATP phosphohydrolase (ferric-ion-transporting), EC 3.6.3.30, 7.2.2.e
   H2O [cytosol] + ATP [cytosol] + fe3 [extracellular space] -> ADP [cytosol] + Phosphate [cytosol] + H+ [cytosol] + fe3 [cytosol]

6. Mercury (Hg+2) ABC transporter
   H2O [cytosol] + ATP [cytosol] + Hg2+ [cytosol] -> ADP [cytosol] + Phosphate [cytosol] + H+ [cytosol] + Hg2+ [extracellular space]
   Genes: DESMU_RS00825 and DESMU_RS03090 and DESMU_RS00510